# RNA biosynthesis > transcriptional regulation > phosphatase-type transcription factor (DBP)

Organism: Elaeis guineensis
Source: MapMan bin assignment (PLAZA 5.0)

Genes assigned to this bin (10):
- p5.00_sc00007_p0202
- p5.00_sc00010_p0026
- p5.00_sc00017_p0031
- p5.00_sc00033_p0196
- p5.00_sc00037_p0032
- p5.00_sc00080_p0044
- p5.00_sc00104_p0020
- p5.00_sc00218_p0003
- p5.00_sc00262_p0013
- p5.00_sc01170_p0002

Identifier: 15.5.36
Parent bin: RNA biosynthesis > transcriptional regulation
